Naphthalene degradation - Dyadobacter sandarakinus
KEGG pathway dsn00626
Organism: Dyadobacter sandarakinus (Prokaryotes > Bacteria > Bacteroidota > Dyadobacter)
Derived from the reference map by orthology, which does not show that the pathway is active here.
Only part of this genome's gene assignments is listed here.
Class: Metabolism > Xenobiotics biodegradation and metabolism

## Reactions
  1-Hydroxymethylnaphthalene => 1-Naphthaldehyde. 1-Hydroxymethylnaphthalene + NAD+ <=> 1-Naphthaldehyde + NADH + H+ (R06917, EC 1.1.1.1). Catalysed by S-(hydroxymethyl)glutathione dehydrogenase / alcohol dehydrogenase: HWI92_02405.
  (2-Naphthyl)methanol => 2-Naphthaldehyde. (2-Naphthyl)methanol + NAD+ <=> 2-Naphthaldehyde + NADH + H+ (R06927, EC 1.1.1.1). Catalysed by S-(hydroxymethyl)glutathione dehydrogenase / alcohol dehydrogenase: HWI92_02405.
